# Mink1
Organism: Mus musculus (translated from human by orthology)
Modification: phosphorylation

Substrates and sites (the sources may list a subunit or partner of the modifying enzyme):
1. Nlrp3: Ser725 [PhosphoSite]
2. Prickle1: Thr370 [SIGNOR; PMID 22037766]
3. Smad1: Thr322 [PhosphoSite, SIGNOR, dbPTM; PMID 21690388]